Galactose metabolism in Helicobacter anseris

Class: Carbohydrate metabolism. Proteins placed by automatic annotation (unreviewed entries).

Member: UDP-glucose 4-epimerase (EC 5.1.3.2). Genes: galE (CQA57_06880, A0A3D8J4T7)
  UDP-alpha-D-glucose = UDP-alpha-D-galactose [RHEA:22168]
